# RNA polymerase - Paraflavitalea soli
KEGG pathway pseg03020
Organism: Paraflavitalea soli (Prokaryotes > Bacteria > Bacteroidota > Paraflavitalea)
Projected from a reference pathway through KEGG orthologs, so not all of it need apply to this organism.
Class: Genetic Information Processing > Transcription

Genes:
rpoB (D3H65_16100): DNA-directed RNA polymerase subunit beta [K03043; EC 2.7.7.6]
rpoC (D3H65_16095): DNA-directed RNA polymerase subunit beta' [K03046; EC 2.7.7.6]
D3H65_31335: DNA-directed RNA polymerase subunit alpha [K03040; EC 2.7.7.6]
